Hippo signaling pathway - multiple species - Polistes canadensis
KEGG pathway pcf04392
Organism: Polistes canadensis (Eukaryotes > Animals > Insects > Hymenoptera)
Derived from the reference map by orthology, which does not show that the pathway is active here.
Class: Environmental Information Processing > Signal transduction

[Interactions and regulation (reference wiring, genes placed by orthology)]
* 106786836 [DCHS1_2] indirectly activates the complex of kibra + Mer.
* ft indirectly activates the complex of kibra + Mer.
* 106787755 [CSNK1E] indirectly activates the complex of kibra + Mer.
* kibra indirectly activates the complex of 106793315 [SAV1] + hpo.
* Rassf inhibits hpo.
* hpo activates wts and mats by phosphorylation.
* wts inhibits yki by phosphorylation.
* jub inhibits 106793315 [SAV1] and wts.
* yki binds scalloped.
* 106786836 [DCHS1_2] indirectly activates the complex of kibra + Mer + 106790605 [EX].
* ft indirectly activates the complex of kibra + Mer + 106790605 [EX].
* 106787755 [CSNK1E] indirectly activates the complex of kibra + Mer + 106790605 [EX].
* kibra indirectly activates the complex of 106793315 [SAV1] + hpo.
* wts inhibits yki.
* Pak3 indirectly activates scalloped.

[Genes]
* Pak3 (106791633): p21-activated kinase 1 [K04409; EC 2.7.11.1]
* hpo (106783748): serine/threonine kinase 3 [K04412]
* mats (106793139): MOB kinase activator 1 [K06685]
* wts (106792309): serine/threonine-protein kinase LATS1/2 [K08791; EC 2.7.11.1]
* 106787755: casein kinase I isoform delta-A-like isoform X1 [K08960; EC 2.7.11.1]
* scalloped (106793907): transcriptional enhancer factor TEF-1 isoform X1 [K09448]
* Rassf (106791067): Ras association domain-containing protein 2/4 [K09851]
* 106786836: protein dachsous-like [K16507]
* ft (106788579): protocadherin Fat 4 [K16669]
* jub (106788337): LIM domain-containing protein jub [K16682]
* 106790605: protein expanded [K16683]
* Mer (106786350): merlin [K16684]
* kibra (106787960): protein KIBRA [K16685]
* 106793315: scaffold protein salvador [K16686]
* yki (106783747): transcriptional coactivator YAP1 [K16687]
